# developmental and epileptic encephalopathy 21

Organism: Mus musculus
Source: Rat Genome Database disease ontology annotations
Evidence codes: ISO sequence orthology

A developmental and epileptic encephalopathy characterized by onset in the first months of life by intractable seizures and severely impaired psychomotor development that has material basis in homozygous or compound heterozygous mutation in the NECAP1 gene on chromosome 12p13.

Genes annotated directly (1):
- Necap1 (NECAP endocytosis associated 1): ISO from OMIM; ISO from ClinVar PMID:17576681

Identifier: DOID:0080443
Synonyms: DEE21; early infantile epileptic encephalopathy 21; EIEE21; NECAP1-RELATED DISORDER
Parent terms: is a early infantile epileptic encephalopathy; is a autosomal recessive disease; is a developmental and epileptic encephalopathy
